Organism: Lupinus albus
Source: MapMan bin assignment (PLAZA 5.0)

Genes assigned to this bin (4):
Lalb_Chr22g0349701, Lalb_Chr07g0178141, Lalb_Chr22g0359331, Lalb_Chr14g0364391

MapMan bin: Redox homeostasis > thiol-based redox regulation > thioredoxin activities > atypical thioredoxin (ACHT)
Identifier: 10.4.3.5
Parent bin: Redox homeostasis > thiol-based redox regulation > thioredoxin activities
